Isopentenyl diphosphate biosynthesis via DXP pathway in Sulfuricaulis limicola

Class: Isoprenoid biosynthesis. Proteins placed by automatic annotation (unreviewed entries).

Sub-pathway: isopentenyl diphosphate from 1-deoxy-D-xylulose 5-phosphate
Step 1 of 6: 1-deoxy-D-xylulose-5-phosphate reductoisomerase (EC 1.1.1.267). Genes: dxr (SCL_1632, A0A1B4XGP4)
  2-C-methyl-D-erythritol 4-phosphate + NADP(+) = 1-deoxy-D-xylulose 5-phosphate + NADPH + H(+) [RHEA:13717]
Step 2 of 6: 2-C-methyl-D-erythritol 4-phosphate cytidylyltransferase (EC 2.7.7.60). Genes: ispD (SCL_1240, A0A1B4XFG9)
  2-C-methyl-D-erythritol 4-phosphate + CTP + H(+) = 4-CDP-2-C-methyl-D-erythritol + diphosphate [RHEA:13429]
Step 3 of 6: 4-(cytidine 5'-diphospho)-2-C-methyl-D-erythritol kinase (EC 2.7.1.148). Genes: ispE (SCL_0715, A0A1B4XE01)
  4-CDP-2-C-methyl-D-erythritol + ATP = 4-CDP-2-C-methyl-D-erythritol 2-phosphate + ADP + H(+) [RHEA:18437]
Step 4 of 6: 2-C-methyl-D-erythritol 2,4-cyclodiphosphate synthase (EC 4.6.1.12). Genes: ispF (SCL_1241, A0A1B4XFH9)
  4-CDP-2-C-methyl-D-erythritol 2-phosphate = 2-C-methyl-D-erythritol 2,4-cyclic diphosphate + CMP [RHEA:23864]
Step 5 of 6: (E)-4-hydroxy-3-methylbut-2-enyl-diphosphate synthase (flavodoxin) (EC 1.17.7.3). Genes: ispG (SCL_1675, A0A1B4XGN9)
  (2E)-4-hydroxy-3-methylbut-2-enyl diphosphate + oxidized [flavodoxin] + H2O + 2 H(+) = 2-C-methyl-D-erythritol 2,4-cyclic diphosphate + reduced [flavodoxin] [RHEA:43604]
Step 6 of 6: 4-hydroxy-3-methylbut-2-enyl diphosphate reductase (EC 1.17.7.4). Genes: ispH (SCL_0925, A0A1B4XEL0)
  dimethylallyl diphosphate + 2 oxidized [2Fe-2S]-[ferredoxin] + H2O = (2E)-4-hydroxy-3-methylbut-2-enyl diphosphate + 2 reduced [2Fe-2S]-[ferredoxin] + 2 H(+) [RHEA:24825]
  isopentenyl diphosphate + 2 oxidized [2Fe-2S]-[ferredoxin] + H2O = (2E)-4-hydroxy-3-methylbut-2-enyl diphosphate + 2 reduced [2Fe-2S]-[ferredoxin] + 2 H(+) [RHEA:24488]
